One subsystem of ecModel_batch_curated (Yeast-Species-GEMs, ec_Lachancea_fermentati_GEM), a genome-scale metabolic model of Lachancea fermentati: 794 reactions and 33 genes (part 1 of 7).

- ATP + ethanolamine -> ADP + H+ + O-phosphoethanolamine in the cytoplasm. ethanolamine kinase (EC 2.7.1.32, 2.7.1.82), encoded by A0A1G4MJX8_LACFM.
- CTP + H+ + O-phosphoethanolamine -> CDP-ethanolamine + diphosphate in the cytoplasm. phosphoethanolamine cytidyltransferase (EC 2.7.7.14), encoded by A0A1G4MB04_LACFM.
- H2O + sn-glycero-3-phosphocholine -> choline + glycerol 3-phosphate + H+ in the cytoplasm. glycerophosphodiester phosphodiesterase (glycerophosphocholine) (EC 3.1.4.46), encoded by A0A1G4MIQ9_LACFM.
- ATP + choline -> ADP + choline phosphate + H+ in the cytoplasm. choline kinase (EC 2.7.1.32), encoded by A0A1G4MJX8_LACFM.
- choline phosphate + CTP + H+ -> CDP-choline + diphosphate in the cytoplasm. choline phosphate cytididyltransferase (EC 2.7.7.15), encoded by A0A1G4M746_LACFM.
- palmitoyl-CoA + glycerol 3-phosphate -> coenzyme A + 1-acyl-sn-glycerol 3-phosphate (16:0) in the endoplasmic reticulum membrane. glycerol-3-phosphate acyltransferase (16:0), ER membrane (EC 2.3.1.15, 2.3.1.42), encoded by A0A1G4MEG2_LACFM or A0A1G4MAX2_LACFM.
- palmitoleoyl-CoA(4-) + 1-acyl-sn-glycerol 3-phosphate (16:0) -> coenzyme A + phosphatidate (1-16:0, 2-16:1) in the endoplasmic reticulum membrane. 1-acyl-sn-glycerol-3-phosphate acyltransferase (1-16:0, 2-16:1), ER membrane (EC 2.3.1.23, 2.3.1.51), encoded by A0A1G4MA38_LACFM.
- H2O + phosphatidate (1-16:0, 2-16:1) -> phosphate + diglyceride (1-16:0, 2-16:1) in the endoplasmic reticulum membrane. PA phosphatase (1-16:0, 2-16:1), ER membrane (EC 3.1.3.4), encoded by A0A1G4MDL3_LACFM.
- diglyceride (1-16:0, 2-16:1) + CTP -> H+ + phosphatidate (1-16:0, 2-16:1) + CDP in the endoplasmic reticulum membrane. DAG kinase (1-16:0, 2-16:1), ER membrane (EC 2.7.1.174), encoded by A0A1G4M6M4_LACFM.
- H+ [endoplasmic reticulum membrane] + phosphatidate (1-16:0, 2-16:1) [endoplasmic reticulum membrane] + CTP [endoplasmic reticulum membrane] + 3.1141e-05 prot_A0A1G4MCN9 [cytoplasm] -> diphosphate [endoplasmic reticulum membrane] + CDP-diacylglycerol (1-16:0, 2-16:1) [endoplasmic reticulum membrane]. CDP-diacylglycerol synthase (1-16:0, 2-16:1), ER membrane (No1), encoded by A0A1G4MCN9_LACFM.
- CDP-diacylglycerol (1-16:0, 2-16:1) [endoplasmic reticulum membrane] + myo-inositol [endoplasmic reticulum membrane] + 0.00061275 prot_A0A1G4MBA6 [cytoplasm] -> H+ [endoplasmic reticulum membrane] + CMP [endoplasmic reticulum membrane] + 1-phosphatidyl-1D-myo-inositol (1-16:0, 2-16:1) [endoplasmic reticulum membrane]. PI synthase (1-16:0, 2-16:1), ER membrane (No1), encoded by A0A1G4MBA6_LACFM.
- diphosphate [endoplasmic reticulum membrane] + CDP-diacylglycerol (1-16:0, 2-16:1) [endoplasmic reticulum membrane] + 3.1141e-05 prot_A0A1G4MCN9 [cytoplasm] -> H+ [endoplasmic reticulum membrane] + phosphatidate (1-16:0, 2-16:1) [endoplasmic reticulum membrane] + CTP [endoplasmic reticulum membrane]. CDP-diacylglycerol synthase (1-16:0, 2-16:1), ER membrane (reversible) (No1), encoded by A0A1G4MCN9_LACFM.
- diglyceride (1-16:1, 2-16:1) + CTP -> H+ + phosphatidate (1-16:1, 2-16:1) + CDP in the endoplasmic reticulum membrane. DAG kinase (1-16:1, 2-16:1), ER membrane (EC 2.7.1.174), encoded by A0A1G4M6M4_LACFM.
- H2O + phosphatidate (1-16:1, 2-16:1) -> phosphate + diglyceride (1-16:1, 2-16:1) in the endoplasmic reticulum membrane. PA phosphatase (1-16:1, 2-16:1), ER membrane (EC 3.1.3.4), encoded by A0A1G4MDL3_LACFM.
- diglyceride (1-16:1, 2-16:1) + CDP-ethanolamine -> H+ + CMP + phosphatidylethanolamine (1-16:1, 2-16:1) in the endoplasmic reticulum membrane. ethanolaminephosphotransferase (1-16:1, 2-16:1), ER membrane (EC 2.7.8.1, 2.7.8.2), encoded by A0A1G4MF80_LACFM.
- S-adenosyl-L-methionine + phosphatidylethanolamine (1-16:1, 2-16:1) -> pmet_r_2489 in the endoplasmic reticulum membrane. PE methyltransferase (1-16:1, 2-16:1), ER membrane (arm), encoded by A0A1G4MAN0_LACFM or A0A1G4M739_LACFM.
- 9.7012e-06 prot_A0A1G4MAN0 [cytoplasm] + pmet_r_2489 [endoplasmic reticulum membrane] -> H+ [endoplasmic reticulum membrane] + S-adenosyl-L-homocysteine [endoplasmic reticulum membrane] + phosphatidyl-N-methylethanolamine (1-16:1, 2-16:1) [endoplasmic reticulum membrane]. PE methyltransferase (1-16:1, 2-16:1), ER membrane (No1), encoded by A0A1G4MAN0_LACFM.
- S-adenosyl-L-methionine [endoplasmic reticulum membrane] + phosphatidyl-N-methylethanolamine (1-16:1, 2-16:1) [endoplasmic reticulum membrane] + 3.9683e-05 prot_A0A1G4M739 [cytoplasm] -> H+ [endoplasmic reticulum membrane] + S-adenosyl-L-homocysteine [endoplasmic reticulum membrane] + phosphatidyl-N,N-dimethylethanolamine (1-16:1, 2-16:1) [endoplasmic reticulum membrane]. phosphatidyl-N-methylethanolamine methyltransferase (1-16:1, 2-16:1), ER membrane (No1), encoded by A0A1G4M739_LACFM.
- S-adenosyl-L-methionine [endoplasmic reticulum membrane] + phosphatidyl-N,N-dimethylethanolamine (1-16:1, 2-16:1) [endoplasmic reticulum membrane] + 3.9683e-05 prot_A0A1G4M739 [cytoplasm] -> H+ [endoplasmic reticulum membrane] + S-adenosyl-L-homocysteine [endoplasmic reticulum membrane] + phosphatidylcholine (1-16:1, 2-16:1) [endoplasmic reticulum membrane]. phosphatidyl-N,N-dimethylethanolamine methyltransferase (1-16:1, 2-16:1), ER membrane (No1), encoded by A0A1G4M739_LACFM.
- H2O [endoplasmic reticulum membrane] + phosphatidylcholine (1-16:1, 2-16:1) [endoplasmic reticulum membrane] + 1.4065e-07 prot_A0A1G4M6D8 [cytoplasm] -> H+ [endoplasmic reticulum membrane] + palmitoleate [endoplasmic reticulum membrane] + 1-acylglycerophosphocholine (16:1) [endoplasmic reticulum membrane]. PC phospholipase B (1-16:1, 2-16:1), ER membrane (No1), encoded by A0A1G4M6D8_LACFM.
- H2O [endoplasmic reticulum membrane] + 1-acylglycerophosphocholine (16:1) [endoplasmic reticulum membrane] + 1.4065e-07 prot_A0A1G4M6D8 [cytoplasm] -> H+ [endoplasmic reticulum membrane] + palmitoleate [endoplasmic reticulum membrane] + sn-glycero-3-phosphocholine [endoplasmic reticulum membrane]. LPC phospholipase B (16:1), ER membrane (No1), encoded by A0A1G4M6D8_LACFM.
- 3.9683e-05 prot_A0A1G4M739 [cytoplasm] + pmet_r_2489 [endoplasmic reticulum membrane] -> H+ [endoplasmic reticulum membrane] + S-adenosyl-L-homocysteine [endoplasmic reticulum membrane] + phosphatidyl-N-methylethanolamine (1-16:1, 2-16:1) [endoplasmic reticulum membrane]. PE methyltransferase (1-16:1, 2-16:1), ER membrane (No2), encoded by A0A1G4M739_LACFM.
- diglyceride (1-16:1, 2-16:1) + CDP-choline -> H+ + CMP + phosphatidylcholine (1-16:1, 2-16:1) in the endoplasmic reticulum membrane. cholinephosphotransferase (1-16:1, 2-16:1), ER membrane (EC 2.7.8.1, 2.7.8.2), encoded by A0A1G4MF80_LACFM.
- H+ [endoplasmic reticulum membrane] + phosphatidate (1-16:1, 2-16:1) [endoplasmic reticulum membrane] + CTP [endoplasmic reticulum membrane] + 3.1141e-05 prot_A0A1G4MCN9 [cytoplasm] -> diphosphate [endoplasmic reticulum membrane] + CDP-diacylglycerol (1-16:1, 2-16:1) [endoplasmic reticulum membrane]. CDP-diacylglycerol synthase (1-16:1, 2-16:1), ER membrane (No1), encoded by A0A1G4MCN9_LACFM.
- CDP-diacylglycerol (1-16:1, 2-16:1) [endoplasmic reticulum membrane] + myo-inositol [endoplasmic reticulum membrane] + 0.00061275 prot_A0A1G4MBA6 [cytoplasm] -> H+ [endoplasmic reticulum membrane] + CMP [endoplasmic reticulum membrane] + 1-phosphatidyl-1D-myo-inositol (1-16:1, 2-16:1) [endoplasmic reticulum membrane]. PI synthase (1-16:1, 2-16:1), ER membrane (No1), encoded by A0A1G4MBA6_LACFM.
- diphosphate [endoplasmic reticulum membrane] + CDP-diacylglycerol (1-16:1, 2-16:1) [endoplasmic reticulum membrane] + 3.1141e-05 prot_A0A1G4MCN9 [cytoplasm] -> H+ [endoplasmic reticulum membrane] + phosphatidate (1-16:1, 2-16:1) [endoplasmic reticulum membrane] + CTP [endoplasmic reticulum membrane]. CDP-diacylglycerol synthase (1-16:1, 2-16:1), ER membrane (reversible) (No1), encoded by A0A1G4MCN9_LACFM.
- diglyceride (1-18:0, 2-16:1) + CTP -> H+ + phosphatidate (1-18:0, 2-16:1) + CDP in the endoplasmic reticulum membrane. DAG kinase (1-18:0, 2-16:1), ER membrane (EC 2.7.1.174), encoded by A0A1G4M6M4_LACFM.
- H2O + phosphatidate (1-18:0, 2-16:1) -> phosphate + diglyceride (1-18:0, 2-16:1) in the endoplasmic reticulum membrane. PA phosphatase (1-18:0, 2-16:1), ER membrane (EC 3.1.3.4), encoded by A0A1G4MDL3_LACFM.
- diglyceride (1-18:0, 2-16:1) + CDP-ethanolamine -> H+ + CMP + phosphatidylethanolamine (1-18:0, 2-16:1) in the endoplasmic reticulum membrane. ethanolaminephosphotransferase (1-18:0, 2-16:1), ER membrane (EC 2.7.8.1, 2.7.8.2), encoded by A0A1G4MF80_LACFM.
- S-adenosyl-L-methionine + phosphatidylethanolamine (1-18:0, 2-16:1) -> pmet_r_2490 in the endoplasmic reticulum membrane. PE methyltransferase (1-18:0, 2-16:1), ER membrane (arm), encoded by A0A1G4MAN0_LACFM or A0A1G4M739_LACFM.
- 9.7012e-06 prot_A0A1G4MAN0 [cytoplasm] + pmet_r_2490 [endoplasmic reticulum membrane] -> H+ [endoplasmic reticulum membrane] + S-adenosyl-L-homocysteine [endoplasmic reticulum membrane] + phosphatidyl-N-methylethanolamine (1-18:0, 2-16:1) [endoplasmic reticulum membrane]. PE methyltransferase (1-18:0, 2-16:1), ER membrane (No1), encoded by A0A1G4MAN0_LACFM.
- S-adenosyl-L-methionine [endoplasmic reticulum membrane] + phosphatidyl-N-methylethanolamine (1-18:0, 2-16:1) [endoplasmic reticulum membrane] + 3.9683e-05 prot_A0A1G4M739 [cytoplasm] -> H+ [endoplasmic reticulum membrane] + S-adenosyl-L-homocysteine [endoplasmic reticulum membrane] + phosphatidyl-N,N-dimethylethanolamine (1-18:0, 2-16:1) [endoplasmic reticulum membrane]. phosphatidyl-N-methylethanolamine methyltransferase (1-18:0, 2-16:1), ER membrane (No1), encoded by A0A1G4M739_LACFM.
- S-adenosyl-L-methionine [endoplasmic reticulum membrane] + phosphatidyl-N,N-dimethylethanolamine (1-18:0, 2-16:1) [endoplasmic reticulum membrane] + 3.9683e-05 prot_A0A1G4M739 [cytoplasm] -> H+ [endoplasmic reticulum membrane] + S-adenosyl-L-homocysteine [endoplasmic reticulum membrane] + phosphatidylcholine (1-18:0, 2-16:1) [endoplasmic reticulum membrane]. phosphatidyl-N,N-dimethylethanolamine methyltransferase (1-18:0, 2-16:1), ER membrane (No1), encoded by A0A1G4M739_LACFM.
- H2O [endoplasmic reticulum membrane] + phosphatidylcholine (1-18:0, 2-16:1) [endoplasmic reticulum membrane] + 1.4065e-07 prot_A0A1G4M6D8 [cytoplasm] -> H+ [endoplasmic reticulum membrane] + palmitoleate [endoplasmic reticulum membrane] + 1-acylglycerophosphocholine (18:0) [endoplasmic reticulum membrane]. PC phospholipase B (1-18:0, 2-16:1), ER membrane (No1), encoded by A0A1G4M6D8_LACFM.
- H2O [endoplasmic reticulum membrane] + 1-acylglycerophosphocholine (18:0) [endoplasmic reticulum membrane] + 1.4065e-07 prot_A0A1G4M6D8 [cytoplasm] -> H+ [endoplasmic reticulum membrane] + stearate [endoplasmic reticulum membrane] + sn-glycero-3-phosphocholine [endoplasmic reticulum membrane]. LPC phospholipase B (18:0), ER membrane (No1), encoded by A0A1G4M6D8_LACFM.
- 3.9683e-05 prot_A0A1G4M739 [cytoplasm] + pmet_r_2490 [endoplasmic reticulum membrane] -> H+ [endoplasmic reticulum membrane] + S-adenosyl-L-homocysteine [endoplasmic reticulum membrane] + phosphatidyl-N-methylethanolamine (1-18:0, 2-16:1) [endoplasmic reticulum membrane]. PE methyltransferase (1-18:0, 2-16:1), ER membrane (No2), encoded by A0A1G4M739_LACFM.
- diglyceride (1-18:0, 2-16:1) + CDP-choline -> H+ + CMP + phosphatidylcholine (1-18:0, 2-16:1) in the endoplasmic reticulum membrane. cholinephosphotransferase (1-18:0, 2-16:1), ER membrane (EC 2.7.8.1, 2.7.8.2), encoded by A0A1G4MF80_LACFM.
- H+ [endoplasmic reticulum membrane] + phosphatidate (1-18:0, 2-16:1) [endoplasmic reticulum membrane] + CTP [endoplasmic reticulum membrane] + 3.1141e-05 prot_A0A1G4MCN9 [cytoplasm] -> diphosphate [endoplasmic reticulum membrane] + CDP-diacylglycerol (1-18:0, 2-16:1) [endoplasmic reticulum membrane]. CDP-diacylglycerol synthase (1-18:0, 2-16:1), ER membrane (No1), encoded by A0A1G4MCN9_LACFM.
- CDP-diacylglycerol (1-18:0, 2-16:1) [endoplasmic reticulum membrane] + myo-inositol [endoplasmic reticulum membrane] + 0.00061275 prot_A0A1G4MBA6 [cytoplasm] -> H+ [endoplasmic reticulum membrane] + CMP [endoplasmic reticulum membrane] + 1-phosphatidyl-1D-myo-inositol (1-18:0, 2-16:1) [endoplasmic reticulum membrane]. PI synthase (1-18:0, 2-16:1), ER membrane (No1), encoded by A0A1G4MBA6_LACFM.
- diphosphate [endoplasmic reticulum membrane] + CDP-diacylglycerol (1-18:0, 2-16:1) [endoplasmic reticulum membrane] + 3.1141e-05 prot_A0A1G4MCN9 [cytoplasm] -> H+ [endoplasmic reticulum membrane] + phosphatidate (1-18:0, 2-16:1) [endoplasmic reticulum membrane] + CTP [endoplasmic reticulum membrane]. CDP-diacylglycerol synthase (1-18:0, 2-16:1), ER membrane (reversible) (No1), encoded by A0A1G4MCN9_LACFM.
- diglyceride (1-18:1, 2-16:1) + CTP -> H+ + phosphatidate (1-18:1, 2-16:1) + CDP in the endoplasmic reticulum membrane. DAG kinase (1-18:1, 2-16:1), ER membrane (EC 2.7.1.174), encoded by A0A1G4M6M4_LACFM.
- H2O + phosphatidate (1-18:1, 2-16:1) -> phosphate + diglyceride (1-18:1, 2-16:1) in the endoplasmic reticulum membrane. PA phosphatase (1-18:1, 2-16:1), ER membrane (EC 3.1.3.4), encoded by A0A1G4MDL3_LACFM.
- diglyceride (1-18:1, 2-16:1) + CDP-ethanolamine -> H+ + CMP + phosphatidylethanolamine (1-18:1, 2-16:1) in the endoplasmic reticulum membrane. ethanolaminephosphotransferase (1-18:1, 2-16:1), ER membrane (EC 2.7.8.1, 2.7.8.2), encoded by A0A1G4MF80_LACFM.
- S-adenosyl-L-methionine + phosphatidylethanolamine (1-18:1, 2-16:1) -> pmet_r_2491 in the endoplasmic reticulum membrane. PE methyltransferase (1-18:1, 2-16:1), ER membrane (arm), encoded by A0A1G4MAN0_LACFM or A0A1G4M739_LACFM.
- 9.7012e-06 prot_A0A1G4MAN0 [cytoplasm] + pmet_r_2491 [endoplasmic reticulum membrane] -> H+ [endoplasmic reticulum membrane] + S-adenosyl-L-homocysteine [endoplasmic reticulum membrane] + phosphatidyl-N-methylethanolamine (1-18:1, 2-16:1) [endoplasmic reticulum membrane]. PE methyltransferase (1-18:1, 2-16:1), ER membrane (No1), encoded by A0A1G4MAN0_LACFM.
- S-adenosyl-L-methionine [endoplasmic reticulum membrane] + phosphatidyl-N-methylethanolamine (1-18:1, 2-16:1) [endoplasmic reticulum membrane] + 3.9683e-05 prot_A0A1G4M739 [cytoplasm] -> H+ [endoplasmic reticulum membrane] + S-adenosyl-L-homocysteine [endoplasmic reticulum membrane] + phosphatidyl-N,N-dimethylethanolamine (1-18:1, 2-16:1) [endoplasmic reticulum membrane]. phosphatidyl-N-methylethanolamine methyltransferase (1-18:1, 2-16:1), ER membrane (No1), encoded by A0A1G4M739_LACFM.
- S-adenosyl-L-methionine [endoplasmic reticulum membrane] + phosphatidyl-N,N-dimethylethanolamine (1-18:1, 2-16:1) [endoplasmic reticulum membrane] + 3.9683e-05 prot_A0A1G4M739 [cytoplasm] -> H+ [endoplasmic reticulum membrane] + S-adenosyl-L-homocysteine [endoplasmic reticulum membrane] + phosphatidylcholine (1-18:1, 2-16:1) [endoplasmic reticulum membrane]. phosphatidyl-N,N-dimethylethanolamine methyltransferase (1-18:1, 2-16:1), ER membrane (No1), encoded by A0A1G4M739_LACFM.
- H2O [endoplasmic reticulum membrane] + phosphatidylcholine (1-18:1, 2-16:1) [endoplasmic reticulum membrane] + 1.4065e-07 prot_A0A1G4M6D8 [cytoplasm] -> H+ [endoplasmic reticulum membrane] + palmitoleate [endoplasmic reticulum membrane] + 1-acylglycerophosphocholine (18:1) [endoplasmic reticulum membrane]. PC phospholipase B (1-18:1, 2-16:1), ER membrane (No1), encoded by A0A1G4M6D8_LACFM.
- H2O [endoplasmic reticulum membrane] + 1-acylglycerophosphocholine (18:1) [endoplasmic reticulum membrane] + 1.4065e-07 prot_A0A1G4M6D8 [cytoplasm] -> H+ [endoplasmic reticulum membrane] + oleate [endoplasmic reticulum membrane] + sn-glycero-3-phosphocholine [endoplasmic reticulum membrane]. LPC phospholipase B (18:1), ER membrane (No1), encoded by A0A1G4M6D8_LACFM.
- 3.9683e-05 prot_A0A1G4M739 [cytoplasm] + pmet_r_2491 [endoplasmic reticulum membrane] -> H+ [endoplasmic reticulum membrane] + S-adenosyl-L-homocysteine [endoplasmic reticulum membrane] + phosphatidyl-N-methylethanolamine (1-18:1, 2-16:1) [endoplasmic reticulum membrane]. PE methyltransferase (1-18:1, 2-16:1), ER membrane (No2), encoded by A0A1G4M739_LACFM.
- diglyceride (1-18:1, 2-16:1) + CDP-choline -> H+ + CMP + phosphatidylcholine (1-18:1, 2-16:1) in the endoplasmic reticulum membrane. cholinephosphotransferase (1-18:1, 2-16:1), ER membrane (EC 2.7.8.1, 2.7.8.2), encoded by A0A1G4MF80_LACFM.
- H+ [endoplasmic reticulum membrane] + phosphatidate (1-18:1, 2-16:1) [endoplasmic reticulum membrane] + CTP [endoplasmic reticulum membrane] + 3.1141e-05 prot_A0A1G4MCN9 [cytoplasm] -> diphosphate [endoplasmic reticulum membrane] + CDP-diacylglycerol (1-18:1, 2-16:1) [endoplasmic reticulum membrane]. CDP-diacylglycerol synthase (1-18:1, 2-16:1), ER membrane (No1), encoded by A0A1G4MCN9_LACFM.
- CDP-diacylglycerol (1-18:1, 2-16:1) [endoplasmic reticulum membrane] + myo-inositol [endoplasmic reticulum membrane] + 0.00061275 prot_A0A1G4MBA6 [cytoplasm] -> H+ [endoplasmic reticulum membrane] + CMP [endoplasmic reticulum membrane] + 1-phosphatidyl-1D-myo-inositol (1-18:1, 2-16:1) [endoplasmic reticulum membrane]. PI synthase (1-18:1, 2-16:1), ER membrane (No1), encoded by A0A1G4MBA6_LACFM.
- diphosphate [endoplasmic reticulum membrane] + CDP-diacylglycerol (1-18:1, 2-16:1) [endoplasmic reticulum membrane] + 3.1141e-05 prot_A0A1G4MCN9 [cytoplasm] -> H+ [endoplasmic reticulum membrane] + phosphatidate (1-18:1, 2-16:1) [endoplasmic reticulum membrane] + CTP [endoplasmic reticulum membrane]. CDP-diacylglycerol synthase (1-18:1, 2-16:1), ER membrane (reversible) (No1), encoded by A0A1G4MCN9_LACFM.
- diglyceride (1-16:0, 2-18:1) + CTP -> H+ + phosphatidate (1-16:0, 2-18:1) + CDP in the endoplasmic reticulum membrane. DAG kinase (1-16:0, 2-18:1), ER membrane (EC 2.7.1.174), encoded by A0A1G4M6M4_LACFM.
- H2O + phosphatidate (1-16:0, 2-18:1) -> phosphate + diglyceride (1-16:0, 2-18:1) in the endoplasmic reticulum membrane. PA phosphatase (1-16:0, 2-18:1), ER membrane (EC 3.1.3.4), encoded by A0A1G4MDL3_LACFM.
- diglyceride (1-16:0, 2-18:1) + CDP-ethanolamine -> H+ + CMP + phosphatidylethanolamine (1-16:0, 2-18:1) in the endoplasmic reticulum membrane. ethanolaminephosphotransferase (1-16:0, 2-18:1), ER membrane (EC 2.7.8.1, 2.7.8.2), encoded by A0A1G4MF80_LACFM.
- S-adenosyl-L-methionine + phosphatidylethanolamine (1-16:0, 2-18:1) -> pmet_r_2492 in the endoplasmic reticulum membrane. PE methyltransferase (1-16:0, 2-18:1), ER membrane (arm), encoded by A0A1G4MAN0_LACFM or A0A1G4M739_LACFM.
- 9.7012e-06 prot_A0A1G4MAN0 [cytoplasm] + pmet_r_2492 [endoplasmic reticulum membrane] -> H+ [endoplasmic reticulum membrane] + S-adenosyl-L-homocysteine [endoplasmic reticulum membrane] + phosphatidyl-N-methylethanolamine (1-16:0, 2-18:1) [endoplasmic reticulum membrane]. PE methyltransferase (1-16:0, 2-18:1), ER membrane (No1), encoded by A0A1G4MAN0_LACFM.
- S-adenosyl-L-methionine [endoplasmic reticulum membrane] + phosphatidyl-N-methylethanolamine (1-16:0, 2-18:1) [endoplasmic reticulum membrane] + 3.9683e-05 prot_A0A1G4M739 [cytoplasm] -> H+ [endoplasmic reticulum membrane] + S-adenosyl-L-homocysteine [endoplasmic reticulum membrane] + phosphatidyl-N,N-dimethylethanolamine (1-16:0, 2-18:1) [endoplasmic reticulum membrane]. phosphatidyl-N-methylethanolamine methyltransferase (1-16:0, 2-18:1), ER membrane (No1), encoded by A0A1G4M739_LACFM.
- S-adenosyl-L-methionine [endoplasmic reticulum membrane] + phosphatidyl-N,N-dimethylethanolamine (1-16:0, 2-18:1) [endoplasmic reticulum membrane] + 3.9683e-05 prot_A0A1G4M739 [cytoplasm] -> H+ [endoplasmic reticulum membrane] + S-adenosyl-L-homocysteine [endoplasmic reticulum membrane] + phosphatidylcholine (1-16:0, 2-18:1) [endoplasmic reticulum membrane]. phosphatidyl-N,N-dimethylethanolamine methyltransferase (1-16:0, 2-18:1), ER membrane (No1), encoded by A0A1G4M739_LACFM.
- H2O [endoplasmic reticulum membrane] + phosphatidylcholine (1-16:0, 2-18:1) [endoplasmic reticulum membrane] + 1.4065e-07 prot_A0A1G4M6D8 [cytoplasm] -> H+ [endoplasmic reticulum membrane] + oleate [endoplasmic reticulum membrane] + 1-acylglycerophosphocholine (16:0) [endoplasmic reticulum membrane]. PC phospholipase B (1-16:0, 2-18:1), ER membrane (No1), encoded by A0A1G4M6D8_LACFM.
- H2O [endoplasmic reticulum membrane] + 1-acylglycerophosphocholine (16:0) [endoplasmic reticulum membrane] + 1.4065e-07 prot_A0A1G4M6D8 [cytoplasm] -> H+ [endoplasmic reticulum membrane] + palmitate [endoplasmic reticulum membrane] + sn-glycero-3-phosphocholine [endoplasmic reticulum membrane]. LPC phospholipase B (16:0), ER membrane (No1), encoded by A0A1G4M6D8_LACFM.
- 3.9683e-05 prot_A0A1G4M739 [cytoplasm] + pmet_r_2492 [endoplasmic reticulum membrane] -> H+ [endoplasmic reticulum membrane] + S-adenosyl-L-homocysteine [endoplasmic reticulum membrane] + phosphatidyl-N-methylethanolamine (1-16:0, 2-18:1) [endoplasmic reticulum membrane]. PE methyltransferase (1-16:0, 2-18:1), ER membrane (No2), encoded by A0A1G4M739_LACFM.
- diglyceride (1-16:0, 2-18:1) + CDP-choline -> H+ + CMP + phosphatidylcholine (1-16:0, 2-18:1) in the endoplasmic reticulum membrane. cholinephosphotransferase (1-16:0, 2-18:1), ER membrane (EC 2.7.8.1, 2.7.8.2), encoded by A0A1G4MF80_LACFM.
- H+ [endoplasmic reticulum membrane] + phosphatidate (1-16:0, 2-18:1) [endoplasmic reticulum membrane] + CTP [endoplasmic reticulum membrane] + 3.1141e-05 prot_A0A1G4MCN9 [cytoplasm] -> diphosphate [endoplasmic reticulum membrane] + CDP-diacylglycerol (1-16:0, 2-18:1) [endoplasmic reticulum membrane]. CDP-diacylglycerol synthase (1-16:0, 2-18:1), ER membrane (No1), encoded by A0A1G4MCN9_LACFM.
- CDP-diacylglycerol (1-16:0, 2-18:1) [endoplasmic reticulum membrane] + myo-inositol [endoplasmic reticulum membrane] + 0.00061275 prot_A0A1G4MBA6 [cytoplasm] -> H+ [endoplasmic reticulum membrane] + CMP [endoplasmic reticulum membrane] + 1-phosphatidyl-1D-myo-inositol (1-16:0, 2-18:1) [endoplasmic reticulum membrane]. PI synthase (1-16:0, 2-18:1), ER membrane (No1), encoded by A0A1G4MBA6_LACFM.
- diphosphate [endoplasmic reticulum membrane] + CDP-diacylglycerol (1-16:0, 2-18:1) [endoplasmic reticulum membrane] + 3.1141e-05 prot_A0A1G4MCN9 [cytoplasm] -> H+ [endoplasmic reticulum membrane] + phosphatidate (1-16:0, 2-18:1) [endoplasmic reticulum membrane] + CTP [endoplasmic reticulum membrane]. CDP-diacylglycerol synthase (1-16:0, 2-18:1), ER membrane (reversible) (No1), encoded by A0A1G4MCN9_LACFM.
- diglyceride (1-16:1, 2-18:1) + CTP -> H+ + phosphatidate (1-16:1, 2-18:1) + CDP in the endoplasmic reticulum membrane. DAG kinase (1-16:1, 2-18:1), ER membrane (EC 2.7.1.174), encoded by A0A1G4M6M4_LACFM.
- H2O + phosphatidate (1-16:1, 2-18:1) -> phosphate + diglyceride (1-16:1, 2-18:1) in the endoplasmic reticulum membrane. PA phosphatase (1-16:1, 2-18:1), ER membrane (EC 3.1.3.4), encoded by A0A1G4MDL3_LACFM.
- diglyceride (1-16:1, 2-18:1) + CDP-ethanolamine -> H+ + CMP + phosphatidylethanolamine (1-16:1, 2-18:1) in the endoplasmic reticulum membrane. ethanolaminephosphotransferase (1-16:1, 2-18:1), ER membrane (EC 2.7.8.1, 2.7.8.2), encoded by A0A1G4MF80_LACFM.
- S-adenosyl-L-methionine + phosphatidylethanolamine (1-16:1, 2-18:1) -> pmet_r_2493 in the endoplasmic reticulum membrane. PE methyltransferase (1-16:1, 2-18:1), ER membrane (arm), encoded by A0A1G4MAN0_LACFM or A0A1G4M739_LACFM.
- 9.7012e-06 prot_A0A1G4MAN0 [cytoplasm] + pmet_r_2493 [endoplasmic reticulum membrane] -> H+ [endoplasmic reticulum membrane] + S-adenosyl-L-homocysteine [endoplasmic reticulum membrane] + phosphatidyl-N-methylethanolamine (1-16:1, 2-18:1) [endoplasmic reticulum membrane]. PE methyltransferase (1-16:1, 2-18:1), ER membrane (No1), encoded by A0A1G4MAN0_LACFM.
- S-adenosyl-L-methionine [endoplasmic reticulum membrane] + phosphatidyl-N-methylethanolamine (1-16:1, 2-18:1) [endoplasmic reticulum membrane] + 3.9683e-05 prot_A0A1G4M739 [cytoplasm] -> H+ [endoplasmic reticulum membrane] + S-adenosyl-L-homocysteine [endoplasmic reticulum membrane] + phosphatidyl-N,N-dimethylethanolamine (1-16:1, 2-18:1) [endoplasmic reticulum membrane]. phosphatidyl-N-methylethanolamine methyltransferase (1-16:1, 2-18:1), ER membrane (No1), encoded by A0A1G4M739_LACFM.
- S-adenosyl-L-methionine [endoplasmic reticulum membrane] + phosphatidyl-N,N-dimethylethanolamine (1-16:1, 2-18:1) [endoplasmic reticulum membrane] + 3.9683e-05 prot_A0A1G4M739 [cytoplasm] -> H+ [endoplasmic reticulum membrane] + S-adenosyl-L-homocysteine [endoplasmic reticulum membrane] + phosphatidylcholine (1-16:1, 2-18:1) [endoplasmic reticulum membrane]. phosphatidyl-N,N-dimethylethanolamine methyltransferase (1-16:1, 2-18:1), ER membrane (No1), encoded by A0A1G4M739_LACFM.
- H2O [endoplasmic reticulum membrane] + phosphatidylcholine (1-16:1, 2-18:1) [endoplasmic reticulum membrane] + 1.4065e-07 prot_A0A1G4M6D8 [cytoplasm] -> H+ [endoplasmic reticulum membrane] + oleate [endoplasmic reticulum membrane] + 1-acylglycerophosphocholine (16:1) [endoplasmic reticulum membrane]. PC phospholipase B (1-16:1, 2-18:1), ER membrane (No1), encoded by A0A1G4M6D8_LACFM.
- 3.9683e-05 prot_A0A1G4M739 [cytoplasm] + pmet_r_2493 [endoplasmic reticulum membrane] -> H+ [endoplasmic reticulum membrane] + S-adenosyl-L-homocysteine [endoplasmic reticulum membrane] + phosphatidyl-N-methylethanolamine (1-16:1, 2-18:1) [endoplasmic reticulum membrane]. PE methyltransferase (1-16:1, 2-18:1), ER membrane (No2), encoded by A0A1G4M739_LACFM.
- diglyceride (1-16:1, 2-18:1) + CDP-choline -> H+ + CMP + phosphatidylcholine (1-16:1, 2-18:1) in the endoplasmic reticulum membrane. cholinephosphotransferase (1-16:1, 2-18:1), ER membrane (EC 2.7.8.1, 2.7.8.2), encoded by A0A1G4MF80_LACFM.
- H+ [endoplasmic reticulum membrane] + phosphatidate (1-16:1, 2-18:1) [endoplasmic reticulum membrane] + CTP [endoplasmic reticulum membrane] + 3.1141e-05 prot_A0A1G4MCN9 [cytoplasm] -> diphosphate [endoplasmic reticulum membrane] + CDP-diacylglycerol (1-16:1, 2-18:1) [endoplasmic reticulum membrane]. CDP-diacylglycerol synthase (1-16:1, 2-18:1), ER membrane (No1), encoded by A0A1G4MCN9_LACFM.
- CDP-diacylglycerol (1-16:1, 2-18:1) [endoplasmic reticulum membrane] + myo-inositol [endoplasmic reticulum membrane] + 0.00061275 prot_A0A1G4MBA6 [cytoplasm] -> H+ [endoplasmic reticulum membrane] + CMP [endoplasmic reticulum membrane] + 1-phosphatidyl-1D-myo-inositol (1-16:1, 2-18:1) [endoplasmic reticulum membrane]. PI synthase (1-16:1, 2-18:1), ER membrane (No1), encoded by A0A1G4MBA6_LACFM.
- diphosphate [endoplasmic reticulum membrane] + CDP-diacylglycerol (1-16:1, 2-18:1) [endoplasmic reticulum membrane] + 3.1141e-05 prot_A0A1G4MCN9 [cytoplasm] -> H+ [endoplasmic reticulum membrane] + phosphatidate (1-16:1, 2-18:1) [endoplasmic reticulum membrane] + CTP [endoplasmic reticulum membrane]. CDP-diacylglycerol synthase (1-16:1, 2-18:1), ER membrane (reversible) (No1), encoded by A0A1G4MCN9_LACFM.
- diglyceride (1-18:0, 2-18:1) + CTP -> H+ + phosphatidate (1-18:0, 2-18:1) + CDP in the endoplasmic reticulum membrane. DAG kinase (1-18:0, 2-18:1), ER membrane (EC 2.7.1.174), encoded by A0A1G4M6M4_LACFM.
- H2O + phosphatidate (1-18:0, 2-18:1) -> phosphate + diglyceride (1-18:0, 2-18:1) in the endoplasmic reticulum membrane. PA phosphatase (1-18:0, 2-18:1), ER membrane (EC 3.1.3.4), encoded by A0A1G4MDL3_LACFM.
- diglyceride (1-18:0, 2-18:1) + CDP-ethanolamine -> H+ + CMP + phosphatidylethanolamine (1-18:0, 2-18:1) in the endoplasmic reticulum membrane. ethanolaminephosphotransferase (1-18:0, 2-18:1), ER membrane (EC 2.7.8.1, 2.7.8.2), encoded by A0A1G4MF80_LACFM.
- S-adenosyl-L-methionine + phosphatidylethanolamine (1-18:0, 2-18:1) -> pmet_r_2494 in the endoplasmic reticulum membrane. PE methyltransferase (1-18:0, 2-18:1), ER membrane (arm), encoded by A0A1G4MAN0_LACFM or A0A1G4M739_LACFM.
- 9.7012e-06 prot_A0A1G4MAN0 [cytoplasm] + pmet_r_2494 [endoplasmic reticulum membrane] -> H+ [endoplasmic reticulum membrane] + S-adenosyl-L-homocysteine [endoplasmic reticulum membrane] + phosphatidyl-N-methylethanolamine (1-18:0, 2-18:1) [endoplasmic reticulum membrane]. PE methyltransferase (1-18:0, 2-18:1), ER membrane (No1), encoded by A0A1G4MAN0_LACFM.
- S-adenosyl-L-methionine [endoplasmic reticulum membrane] + phosphatidyl-N-methylethanolamine (1-18:0, 2-18:1) [endoplasmic reticulum membrane] + 3.9683e-05 prot_A0A1G4M739 [cytoplasm] -> H+ [endoplasmic reticulum membrane] + S-adenosyl-L-homocysteine [endoplasmic reticulum membrane] + phosphatidyl-N,N-dimethylethanolamine (1-18:0, 2-18:1) [endoplasmic reticulum membrane]. phosphatidyl-N-methylethanolamine methyltransferase (1-18:0, 2-18:1), ER membrane (No1), encoded by A0A1G4M739_LACFM.
- S-adenosyl-L-methionine [endoplasmic reticulum membrane] + phosphatidyl-N,N-dimethylethanolamine (1-18:0, 2-18:1) [endoplasmic reticulum membrane] + 3.9683e-05 prot_A0A1G4M739 [cytoplasm] -> H+ [endoplasmic reticulum membrane] + S-adenosyl-L-homocysteine [endoplasmic reticulum membrane] + phosphatidylcholine (1-18:0, 2-18:1) [endoplasmic reticulum membrane]. phosphatidyl-N,N-dimethylethanolamine methyltransferase (1-18:0, 2-18:1), ER membrane (No1), encoded by A0A1G4M739_LACFM.
- H2O [endoplasmic reticulum membrane] + phosphatidylcholine (1-18:0, 2-18:1) [endoplasmic reticulum membrane] + 1.4065e-07 prot_A0A1G4M6D8 [cytoplasm] -> H+ [endoplasmic reticulum membrane] + oleate [endoplasmic reticulum membrane] + 1-acylglycerophosphocholine (18:0) [endoplasmic reticulum membrane]. PC phospholipase B (1-18:0, 2-18:1), ER membrane (No1), encoded by A0A1G4M6D8_LACFM.
- 3.9683e-05 prot_A0A1G4M739 [cytoplasm] + pmet_r_2494 [endoplasmic reticulum membrane] -> H+ [endoplasmic reticulum membrane] + S-adenosyl-L-homocysteine [endoplasmic reticulum membrane] + phosphatidyl-N-methylethanolamine (1-18:0, 2-18:1) [endoplasmic reticulum membrane]. PE methyltransferase (1-18:0, 2-18:1), ER membrane (No2), encoded by A0A1G4M739_LACFM.
- diglyceride (1-18:0, 2-18:1) + CDP-choline -> H+ + CMP + phosphatidylcholine (1-18:0, 2-18:1) in the endoplasmic reticulum membrane. cholinephosphotransferase (1-18:0, 2-18:1), ER membrane (EC 2.7.8.1, 2.7.8.2), encoded by A0A1G4MF80_LACFM.
- H+ [endoplasmic reticulum membrane] + phosphatidate (1-18:0, 2-18:1) [endoplasmic reticulum membrane] + CTP [endoplasmic reticulum membrane] + 3.1141e-05 prot_A0A1G4MCN9 [cytoplasm] -> diphosphate [endoplasmic reticulum membrane] + CDP-diacylglycerol (1-18:0, 2-18:1) [endoplasmic reticulum membrane]. CDP-diacylglycerol synthase (1-18:0, 2-18:1), ER membrane (No1), encoded by A0A1G4MCN9_LACFM.
- CDP-diacylglycerol (1-18:0, 2-18:1) [endoplasmic reticulum membrane] + myo-inositol [endoplasmic reticulum membrane] + 0.00061275 prot_A0A1G4MBA6 [cytoplasm] -> H+ [endoplasmic reticulum membrane] + CMP [endoplasmic reticulum membrane] + 1-phosphatidyl-1D-myo-inositol (1-18:0, 2-18:1) [endoplasmic reticulum membrane]. PI synthase (1-18:0, 2-18:1), ER membrane (No1), encoded by A0A1G4MBA6_LACFM.
- diphosphate [endoplasmic reticulum membrane] + CDP-diacylglycerol (1-18:0, 2-18:1) [endoplasmic reticulum membrane] + 3.1141e-05 prot_A0A1G4MCN9 [cytoplasm] -> H+ [endoplasmic reticulum membrane] + phosphatidate (1-18:0, 2-18:1) [endoplasmic reticulum membrane] + CTP [endoplasmic reticulum membrane]. CDP-diacylglycerol synthase (1-18:0, 2-18:1), ER membrane (reversible) (No1), encoded by A0A1G4MCN9_LACFM.
- diglyceride (1-18:1, 2-18:1) + CTP -> H+ + phosphatidate (1-18:1, 2-18:1) + CDP in the endoplasmic reticulum membrane. DAG kinase (1-18:1, 2-18:1), ER membrane (EC 2.7.1.174), encoded by A0A1G4M6M4_LACFM.
- H2O + phosphatidate (1-18:1, 2-18:1) -> phosphate + diglyceride (1-18:1, 2-18:1) in the endoplasmic reticulum membrane. PA phosphatase (1-18:1, 2-18:1), ER membrane (EC 3.1.3.4), encoded by A0A1G4MDL3_LACFM.
- diglyceride (1-18:1, 2-18:1) + CDP-ethanolamine -> H+ + CMP + phosphatidylethanolamine (1-18:1, 2-18:1) in the endoplasmic reticulum membrane. ethanolaminephosphotransferase (1-18:1, 2-18:1), ER membrane (EC 2.7.8.1, 2.7.8.2), encoded by A0A1G4MF80_LACFM.
- S-adenosyl-L-methionine + phosphatidylethanolamine (1-18:1, 2-18:1) -> pmet_r_2495 in the endoplasmic reticulum membrane. PE methyltransferase (1-18:1, 2-18:1), ER membrane (arm), encoded by A0A1G4MAN0_LACFM or A0A1G4M739_LACFM.
- 9.7012e-06 prot_A0A1G4MAN0 [cytoplasm] + pmet_r_2495 [endoplasmic reticulum membrane] -> H+ [endoplasmic reticulum membrane] + S-adenosyl-L-homocysteine [endoplasmic reticulum membrane] + phosphatidyl-N-methylethanolamine (1-18:1, 2-18:1) [endoplasmic reticulum membrane]. PE methyltransferase (1-18:1, 2-18:1), ER membrane (No1), encoded by A0A1G4MAN0_LACFM.
- S-adenosyl-L-methionine [endoplasmic reticulum membrane] + phosphatidyl-N-methylethanolamine (1-18:1, 2-18:1) [endoplasmic reticulum membrane] + 3.9683e-05 prot_A0A1G4M739 [cytoplasm] -> H+ [endoplasmic reticulum membrane] + S-adenosyl-L-homocysteine [endoplasmic reticulum membrane] + phosphatidyl-N,N-dimethylethanolamine (1-18:1, 2-18:1) [endoplasmic reticulum membrane]. phosphatidyl-N-methylethanolamine methyltransferase (1-18:1, 2-18:1), ER membrane (No1), encoded by A0A1G4M739_LACFM.
- S-adenosyl-L-methionine [endoplasmic reticulum membrane] + phosphatidyl-N,N-dimethylethanolamine (1-18:1, 2-18:1) [endoplasmic reticulum membrane] + 3.9683e-05 prot_A0A1G4M739 [cytoplasm] -> H+ [endoplasmic reticulum membrane] + S-adenosyl-L-homocysteine [endoplasmic reticulum membrane] + phosphatidylcholine (1-18:1, 2-18:1) [endoplasmic reticulum membrane]. phosphatidyl-N,N-dimethylethanolamine methyltransferase (1-18:1, 2-18:1), ER membrane (No1), encoded by A0A1G4M739_LACFM.
- H2O [endoplasmic reticulum membrane] + phosphatidylcholine (1-18:1, 2-18:1) [endoplasmic reticulum membrane] + 1.4065e-07 prot_A0A1G4M6D8 [cytoplasm] -> H+ [endoplasmic reticulum membrane] + oleate [endoplasmic reticulum membrane] + 1-acylglycerophosphocholine (18:1) [endoplasmic reticulum membrane]. PC phospholipase B (1-18:1, 2-18:1), ER membrane (No1), encoded by A0A1G4M6D8_LACFM.
- 3.9683e-05 prot_A0A1G4M739 [cytoplasm] + pmet_r_2495 [endoplasmic reticulum membrane] -> H+ [endoplasmic reticulum membrane] + S-adenosyl-L-homocysteine [endoplasmic reticulum membrane] + phosphatidyl-N-methylethanolamine (1-18:1, 2-18:1) [endoplasmic reticulum membrane]. PE methyltransferase (1-18:1, 2-18:1), ER membrane (No2), encoded by A0A1G4M739_LACFM.
- diglyceride (1-18:1, 2-18:1) + CDP-choline -> H+ + CMP + phosphatidylcholine (1-18:1, 2-18:1) in the endoplasmic reticulum membrane. cholinephosphotransferase (1-18:1, 2-18:1), ER membrane (EC 2.7.8.1, 2.7.8.2), encoded by A0A1G4MF80_LACFM.
- H+ [endoplasmic reticulum membrane] + phosphatidate (1-18:1, 2-18:1) [endoplasmic reticulum membrane] + CTP [endoplasmic reticulum membrane] + 3.1141e-05 prot_A0A1G4MCN9 [cytoplasm] -> diphosphate [endoplasmic reticulum membrane] + CDP-diacylglycerol (1-18:1, 2-18:1) [endoplasmic reticulum membrane]. CDP-diacylglycerol synthase (1-18:1, 2-18:1), ER membrane (No1), encoded by A0A1G4MCN9_LACFM.
- CDP-diacylglycerol (1-18:1, 2-18:1) [endoplasmic reticulum membrane] + myo-inositol [endoplasmic reticulum membrane] + 0.00061275 prot_A0A1G4MBA6 [cytoplasm] -> H+ [endoplasmic reticulum membrane] + CMP [endoplasmic reticulum membrane] + 1-phosphatidyl-1D-myo-inositol (1-18:1, 2-18:1) [endoplasmic reticulum membrane]. PI synthase (1-18:1, 2-18:1), ER membrane (No1), encoded by A0A1G4MBA6_LACFM.
- diphosphate [endoplasmic reticulum membrane] + CDP-diacylglycerol (1-18:1, 2-18:1) [endoplasmic reticulum membrane] + 3.1141e-05 prot_A0A1G4MCN9 [cytoplasm] -> H+ [endoplasmic reticulum membrane] + phosphatidate (1-18:1, 2-18:1) [endoplasmic reticulum membrane] + CTP [endoplasmic reticulum membrane]. CDP-diacylglycerol synthase (1-18:1, 2-18:1), ER membrane (reversible) (No1), encoded by A0A1G4MCN9_LACFM.
- diglyceride (1-16:0, 2-16:1) + CDP-ethanolamine -> H+ + CMP + phosphatidylethanolamine (1-16:0, 2-16:1) in the endoplasmic reticulum membrane. ethanolaminephosphotransferase (1-16:0, 2-16:1), ER membrane (EC 2.7.8.1, 2.7.8.2), encoded by A0A1G4MF80_LACFM.
- phosphatidylethanolamine (1-16:0, 2-16:1) + S-adenosyl-L-methionine -> pmet_r_2488 in the endoplasmic reticulum membrane. PE methyltransferase (1-16:0, 2-16:1), ER membrane (arm), encoded by A0A1G4MAN0_LACFM or A0A1G4M739_LACFM.

Subsystem: Glycerophospholipid metabolism